Pyridoxine 5'-phosphate biosynthesis in Gallaecimonas pentaromativorans

Class: Cofactor biosynthesis. Proteins placed by automatic annotation (unreviewed entries).

Sub-pathway: pyridoxine 5'-phosphate from D-erythrose 4-phosphate
Step 2 of 5: 4-phosphoerythronate dehydrogenase (EC 1.1.1.290). Genes: pdxB (EDC28_102261, A0A3N1PZ85)
  4-phospho-D-erythronate + NAD(+) = (R)-3-hydroxy-2-oxo-4-phosphooxybutanoate + NADH + H(+) [RHEA:18829]
Step 3 of 5: phosphoserine transaminase (EC 2.6.1.52). Genes: serC (EDC28_10457, A0A3N1PH59)
  4-(phosphooxy)-L-threonine + 2-oxoglutarate = (R)-3-hydroxy-2-oxo-4-phosphooxybutanoate + L-glutamate [RHEA:16573]
  O-phospho-L-serine + 2-oxoglutarate = 3-phosphooxypyruvate + L-glutamate [RHEA:14329]
Step 4 of 5: 4-hydroxythreonine-4-phosphate dehydrogenase (EC 1.1.1.262). Genes: pdxA (EDC28_101409, A0A3N1PVC5)
  4-(phosphooxy)-L-threonine + NAD(+) = 3-amino-2-oxopropyl phosphate + CO2 + NADH [RHEA:32275]
Step 5 of 5: pyridoxine 5'-phosphate synthase (EC 2.6.99.2). Genes: pdxJ (EDC28_1014, A0A3N1PQN6)
  3-amino-2-oxopropyl phosphate + 1-deoxy-D-xylulose 5-phosphate = pyridoxine 5'-phosphate + phosphate + 2 H2O + H(+) [RHEA:15265]
